Predicted complex ARMC7-RBM48
Organism: Homo sapiens
Complex Portal accession: CPX-11492

Components:
1. RBM48 (RNA-binding protein 48, UniProt Q5RL73)
2. ARMC7 (Armadillo repeat-containing protein 7, UniProt Q9H6L4)

hu.MAP: huMAP3_02796.1
Evidence: machine learning method evidence used in automatic assertion (ECO:0008004)